Organism: Paracoccus subflavus. Proteins placed by automatic annotation (unreviewed entries).

Member: phosphatidylglycerol--prolipoprotein diacylglyceryl transferase (EC 2.5.1.145). Genes: lgt (EYE42_14235, A0A4V6MTB5)
  L-cysteinyl-[prolipoprotein] + a 1,2-diacyl-sn-glycero-3-phospho-(1'-sn-glycerol) = an S-1,2-diacyl-sn-glyceryl-L-cysteinyl-[prolipoprotein] + sn-glycerol 1-phosphate + H(+) [RHEA:56712]

Pathway: lipoprotein biosynthesis (diacylglyceryl transfer) (protein modification) in Paracoccus subflavus.
